Organism: Limimonas halophila. Proteins placed by automatic annotation (unreviewed entries).

Sub-pathway: glycolate from 2-phosphoglycolate
Step 1 of 1: phosphoglycolate phosphatase (EC 3.1.3.18). Genes: SAMN05216241_104118 (A0A1G7QRL5)
  2-phosphoglycolate + H2O = glycolate + phosphate [RHEA:14369]

Pathway: glycolate biosynthesis (organic acid metabolism) in Limimonas halophila.
